DUMP biosynthesis in Ascochyta lentis

Class: Pyrimidine metabolism. Proteins placed by automatic annotation (unreviewed entries).

Sub-pathway: dUMP from dCTP (dUTP route)
Step 2 of 2: dUTP diphosphatase (EC 3.6.1.23). Genes: EKO04_002662 (A0A8H7MLJ0)
  dUTP + H2O = dUMP + diphosphate + H(+) [RHEA:10248]
